A KEGG organism pathway
Organism: Kwoniella dejecticola (Eukaryotes > Fungi > Basidiomycetes > Tremellomycetes)
Derived from the reference map by orthology, which does not show that the pathway is active here.

Reaction sequence 1
1. trans,trans-Farnesyl diphosphate => Presqualene diphosphate. 2 trans,trans-Farnesyl diphosphate <=> Diphosphate + Presqualene diphosphate (R00702, EC 2.5.1.21). Catalysed by farnesyl-diphosphate farnesyltransferase: I303_103048 (28966767).
2. Presqualene diphosphate => Squalene. Presqualene diphosphate + NADPH + H+ <=> Diphosphate + Squalene + NADP+ (R02872, EC 2.5.1.21). Catalysed by farnesyl-diphosphate farnesyltransferase: I303_103048.
3. Squalene => (S)-2,3-Epoxysqualene. Squalene + Oxygen + [Reduced NADPH---hemoprotein reductase] <=> (S)-2,3-Epoxysqualene + [Oxidized NADPH---hemoprotein reductase] + H2O (R02874, EC 1.14.14.17). Catalysed by squalene monooxygenase: I303_104893 (28969360).
4. (S)-2,3-Epoxysqualene <=> Lanosterol (R03199, EC 5.4.99.7). Catalysed by lanosterol synthase: I303_105223 (28969029).
5. Lanosterol => 4,4-Dimethyl-5alpha-cholesta-8,14,24-trien-3beta-ol. Lanosterol + 3 [Reduced NADPH---hemoprotein reductase] + 3 Oxygen <=> 4,4-Dimethyl-5alpha-cholesta-8,14,24-trien-3beta-ol + Formate + 3 [Oxidized NADPH---hemoprotein reductase] + 4 H2O (R05640, EC 1.14.14.154). Catalysed by sterol 14alpha-demethylase: I303_104245 (28968478).
6. 4,4-Dimethyl-5alpha-cholesta-8,14,24-trien-3beta-ol => 14-Demethyllanosterol. 14-Demethyllanosterol + NADP+ <=> 4,4-Dimethyl-5alpha-cholesta-8,14,24-trien-3beta-ol + NADPH + H+ (R05639, EC 1.3.1.70). Catalysed by Delta14-sterol reductase: I303_104268 (28968454).
7. 14-Demethyllanosterol => 4alpha-Methylzymosterol-4-carboxylate. 14-Demethyllanosterol + 6 Ferrocytochrome b5 + 3 Oxygen + 6 H+ <=> 4alpha-Methylzymosterol-4-carboxylate + 6 Ferricytochrome b5 + 4 H2O (R07509, EC 1.14.18.9). Catalysed by methylsterol monooxygenase: I303_101227 (28964932).
8. 4alpha-Methylzymosterol-4-carboxylate => 3-Keto-4-methylzymosterol. 4alpha-Methylzymosterol-4-carboxylate + NADP+ <=> 3-Keto-4-methylzymosterol + NADPH + H+ + CO2 (R07494, EC 1.1.1.170). Catalysed by sterol-4alpha-carboxylate 3-dehydrogenase (decarboxylating): I303_101856 (28965707).
9. 3-Keto-4-methylzymosterol => 4alpha-Methylzymosterol. 3-Keto-4-methylzymosterol + NADPH + H+ <=> 4alpha-Methylzymosterol + NADP+ (R07495, EC 1.1.1.270). Catalysed by 3-keto steroid reductase: I303_107739 (28971443).
10. 4alpha-Methylzymosterol => 4alpha-Carboxy-5alpha-cholesta-8,24-dien-3beta-ol. 4alpha-Methylzymosterol + 6 Ferrocytochrome b5 + 3 Oxygen + 6 H+ <=> 4alpha-Carboxy-5alpha-cholesta-8,24-dien-3beta-ol + 6 Ferricytochrome b5 + 4 H2O (R12403, EC 1.14.18.9). Catalysed by methylsterol monooxygenase: I303_101227.
11. 4alpha-Carboxy-5alpha-cholesta-8,24-dien-3beta-ol => Zymosterone. 4alpha-Carboxy-5alpha-cholesta-8,24-dien-3beta-ol + NADP+ <=> Zymosterone + NADPH + H+ + CO2 (R12404, EC 1.1.1.170). Catalysed by sterol-4alpha-carboxylate 3-dehydrogenase (decarboxylating): I303_101856.
12. Zymosterone => Zymosterol. Zymosterone + NADPH + H+ <=> Zymosterol + NADP+ (R12405, EC 1.1.1.270). Catalysed by 3-keto steroid reductase: I303_107739.
13. Zymosterol => Fecosterol. S-Adenosyl-L-methionine + Zymosterol <=> S-Adenosyl-L-homocysteine + Fecosterol (R04427, EC 2.1.1.41). Catalysed by sterol 24-C-methyltransferase: I303_103707 (28967422).
14. Fecosterol <=> Episterol (R07497). Catalysed by C-8 sterol isomerase: I303_108092 (28971782).
15. Episterol => 5-Dehydroepisterol. Episterol + 2 Ferrocytochrome b5 + Oxygen + 2 H+ <=> 5-Dehydroepisterol + 2 Ferricytochrome b5 + 2 H2O (R07491, EC 1.14.19.20). Catalysed by Delta7-sterol 5-desaturase: I303_100097 (28963796).
16. 5-Dehydroepisterol => Ergosta-5,7,22,24(28)-tetraen-3beta-ol. 5-Dehydroepisterol + NADPH + H+ + Oxygen <=> Ergosta-5,7,22,24(28)-tetraen-3beta-ol + NADP+ + 2 H2O (R07506, EC 1.14.19.41). Catalysed by sterol 22-desaturase: I303_106731 (28972325).
17. Ergosta-5,7,22,24(28)-tetraen-3beta-ol => Ergosterol. Ergosterol + NADP+ <=> Ergosta-5,7,22,24(28)-tetraen-3beta-ol + NADPH + H+ (R05641, EC 1.3.1.71). Catalysed by Delta24(24(1))-sterol reductase: I303_100981 (28964684).
18. Ergosterol => Vitamin D2. Ergosterol + hn <=> Vitamin D2 (R03677). Non-enzymatic.

Further reactions
- Cycloartenol => 24-Methylidenecycloartanol. Cycloartenol + S-Adenosyl-L-methionine <=> 24-Methylidenecycloartanol + S-Adenosyl-L-homocysteine (R07481, EC 2.1.1.41). Catalysed by sterol 24-C-methyltransferase: I303_103707.
- Obtusifoliol => 4alpha-Methyl-5alpha-ergosta-8,14,24(28)-trien-3beta-ol. Obtusifoliol + 3 [Reduced NADPH---hemoprotein reductase] + 3 Oxygen <=> 4alpha-Methyl-5alpha-ergosta-8,14,24(28)-trien-3beta-ol + Formate + 3 [Oxidized NADPH---hemoprotein reductase] + 4 H2O (R05731, EC 1.14.14.154). Catalysed by sterol 14alpha-demethylase: I303_104245.
- 4alpha-Methyl-5alpha-ergosta-8,14,24(28)-trien-3beta-ol => 4alpha-Methylfecosterol. 4alpha-Methyl-5alpha-ergosta-8,14,24(28)-trien-3beta-ol + NADPH + H+ <=> 4alpha-Methylfecosterol + NADP+ (R07483, EC 1.3.1.70). Catalysed by Delta14-sterol reductase: I303_104268.
- Delta7-Avenasterol => 5-Dehydroavenasterol. Delta7-Avenasterol + 2 Ferrocytochrome b5 + Oxygen + 2 H+ <=> 5-Dehydroavenasterol + 2 Ferricytochrome b5 + 2 H2O (R07486, EC 1.14.19.20). Catalysed by Delta7-sterol 5-desaturase: I303_100097.
- Lathosterol => 7-Dehydrocholesterol. Lathosterol + 2 Ferrocytochrome b5 + Oxygen + 2 H+ <=> 7-Dehydrocholesterol + 2 Ferricytochrome b5 + 2 H2O (R07215, EC 1.14.19.20). Catalysed by Delta7-sterol 5-desaturase: I303_100097.
- Episterol => 5,7,24(28)-Ergostatrienol. Episterol + 2 Ferrocytochrome b5 + Oxygen + 2 H+ <=> 5,7,24(28)-Ergostatrienol + 2 Ferricytochrome b5 + 2 H2O (R07505). Catalysed by Delta7-sterol 5-desaturase: I303_100097.
- Lanosterol => 4,4-Dimethyl-5alpha-cholesta-8,14,24-trien-3beta-ol. Lanosterol + 6 Reduced ferredoxin + 6 H+ + 3 Oxygen <=> 4,4-Dimethyl-5alpha-cholesta-8,14,24-trien-3beta-ol + Formate + 6 Oxidized ferredoxin + 4 H2O (R12323, EC 1.14.15.36). Catalysed by sterol 14alpha-demethylase: I303_104245.
- Cholesterol <=> Cholesterol ester. Acyl-CoA + Cholesterol <=> CoA + Cholesterol ester (R01461, EC 2.3.1.26). Catalysed by sterol O-acyltransferase: I303_106451 (28971989).
- Cholesterol ester => Cholesterol. Cholesterol ester + H2O <=> Cholesterol + Fatty acid (R01462, EC 3.1.1.13). Catalysed by lysosomal acid lipase/cholesteryl ester hydrolase: I303_101983 (28965579).

Name of this pathway: Steroid biosynthesis - Kwoniella dejecticola
KEGG pathway kdj00100
Class: Metabolism > Lipid metabolism

Modules complete in this genome
- Ergocalciferol biosynthesis, FPP => ergosterol/ergocalciferol (M00102)
